# Other glycan degradation - Miscanthus floridulus
KEGG pathway mflo00511
Organism: Miscanthus floridulus (Eukaryotes > Plants > Monocots > Grass family)
The steps and any description are KEGG's general ones. This genome's genes are matched to them by orthology.
Class: Metabolism > Glycan biosynthesis and metabolism

[Genes]
- 136451110: LOW QUALITY PROTEIN: uncharacterized protein [K01190; EC 3.2.1.23]
- 136526405: alpha-mannosidase-like isoform X1 [K01191; EC 3.2.1.24]
- 136530615: probable alpha-mannosidase At5g13980 [K01191; EC 3.2.1.24]
- 136538919: alpha-mannosidase-like isoform X1 [K01191; EC 3.2.1.24]
- 136538944: LOW QUALITY PROTEIN: alpha-mannosidase-like [K01191; EC 3.2.1.24]
- 136539162: alpha-mannosidase-like isoform X1 [K01191; EC 3.2.1.24]
- 136546627: putative alpha-L-fucosidase 1 [K01206; EC 3.2.1.51]
- 136552147: alpha-L-fucosidase 1-like [K01206; EC 3.2.1.51]
- 136512096: cytosolic endo-beta-N-acetylglucosaminidase 1-like [K01227; EC 3.2.1.96]
- 136512202: cytosolic endo-beta-N-acetylglucosaminidase 1-like [K01227; EC 3.2.1.96]
- 136516661: cytosolic endo-beta-N-acetylglucosaminidase 1-like isoform X1 [K01227; EC 3.2.1.96]
- 136491262: probable isoaspartyl peptidase/L-asparaginase 3 [K01444; EC 3.5.1.26]
- 136493400: probable isoaspartyl peptidase/L-asparaginase 3 [K01444; EC 3.5.1.26]
- 136497884: probable isoaspartyl peptidase/L-asparaginase 3 [K01444; EC 3.5.1.26]
- 136516939: beta-galactosidase 8 [K12309; EC 3.2.1.23]
- 136450929: beta-hexosaminidase 3-like isoform X1 [K12373; EC 3.2.1.52]
- 136450937: beta-hexosaminidase 3-like isoform X1 [K12373; EC 3.2.1.52]
- 136456945: beta-hexosaminidase 3-like isoform X1 [K12373; EC 3.2.1.52]
- 136459622: beta-hexosaminidase 3-like isoform X1 [K12373; EC 3.2.1.52]
- 136512068: beta-hexosaminidase 1-like [K12373; EC 3.2.1.52]
- 136512342: beta-hexosaminidase 3-like [K12373; EC 3.2.1.52]
- 136512463: beta-hexosaminidase 3-like [K12373; EC 3.2.1.52]
- 136517627: beta-hexosaminidase 1-like [K12373; EC 3.2.1.52]
- 136535470: beta-hexosaminidase 2-like [K12373; EC 3.2.1.52]
- 136547020: beta-hexosaminidase 2-like isoform X1 [K12373; EC 3.2.1.52]
- 136547081: beta-hexosaminidase 2-like [K12373; EC 3.2.1.52]
- 136552592: beta-hexosaminidase 2-like [K12373; EC 3.2.1.52]
- 136545415: alpha-L-fucosidase 2-like [K15923; EC 3.2.1.51]
- 136545565: alpha-L-fucosidase 2-like [K15923; EC 3.2.1.51]
- 136483649: uncharacterized protein isoform X1 [K17108; EC 3.2.1.45]
- 136483669: uncharacterized protein [K17108; EC 3.2.1.45]
- 136486626: uncharacterized protein isoform X1 [K17108; EC 3.2.1.45]
- 136524810: uncharacterized protein [K17108; EC 3.2.1.45]
- 136525238: uncharacterized protein [K17108; EC 3.2.1.45]
- 136531778: uncharacterized protein [K17108; EC 3.2.1.45]
- 136532507: uncharacterized protein isoform X1 [K17108; EC 3.2.1.45]
- 136534928: uncharacterized protein isoform X1 [K17108; EC 3.2.1.45]
- 136536333: uncharacterized protein isoform X1 [K17108; EC 3.2.1.45]
